Protein biosynthesis > organelle machinery > translation initiation > initiation factor (IF-1)
Oropetium thomaeum, MapMan bin assignment (PLAZA 5.0)

Identifier: 17.7.3.2
Parent bin: Protein biosynthesis > organelle machinery > translation initiation

Genes assigned to this bin (2):
- Ot_Un168_gn40600
- Ot_Un169_gn40641
